Glyoxylate cycle in Isoptericola jiangsuensis

Class: Carbohydrate metabolism. Proteins placed by automatic annotation (unreviewed entries).

Sub-pathway: (S)-malate from isocitrate
Step 2 of 2: malate synthase (EC 2.3.3.9). Genes: ATJ88_1097 (A0A2A9EW16)
  glyoxylate + acetyl-CoA + H2O = (S)-malate + CoA + H(+) [RHEA:18181]
